Pathway: RNA polymerase - Actinoplanes sp. SE50
KEGG pathway acts03020
Organism: Actinoplanes sp. SE50 (Prokaryotes > Bacteria > Actinomycetota > Actinoplanes)
Derived from the reference map by orthology, which does not show that the pathway is active here.
Class: Genetic Information Processing > Transcription

Genes:
- ACWT_0656: DNA-directed RNA polymerase subunit beta [K03043; EC 2.7.7.6]
- ACWT_0657: DNA-directed RNA polymerase subunit beta' [K03046; EC 2.7.7.6]
- ACWT_0694: DNA-directed RNA polymerase subunit alpha [K03040; EC 2.7.7.6]
- ACWT_6335: DNA-directed RNA polymerase subunit omega [K03060; EC 2.7.7.6]
